Pathway: Mycolic acid biosynthesis - Polynucleobacter ibericus
KEGG pathway piu00074
Organism: Polynucleobacter ibericus (Prokaryotes > Bacteria > Betaproteobacteria > Polynucleobacter)
Projected from a reference pathway through KEGG orthologs, so not all of it need apply to this organism.
Class: Metabolism > Lipid metabolism

Mycolic acids are alpha-alkyl, beta-hydroxy long-chain fatty acids, which are essential components of the cell walls of mycobacteria and related bacteria such as Nocardia and Rhodococcus. The structures of mycolic acids are composed of a meromycolic chain and an alpha-branch. Functional groups and carbon chain lengths vary depending on the genus, species and strain levels of bacteria. Corynebacteria also synthesize mycolic acids, called corynomycolic acids, which are shorter and less modified than mycobacterial mycolic acids. In mycobacteria, the biosynthetic pathway starts with de novo synthesis and elongation of fatty acids by FAS I and FAS II, respectively. FAS II products undergo further elongation, desaturation and modification to produce meromycolic acids, while carboxylation of very-long-chain acyl-CoA further elongated by FAS I yields carboxyacyl-CoA (alpha-branch). Mycolic beta-ketoester formed by condensation of the activated meromycolic chain and the carboxylated acyl chain, upon reduction, leads to the mature mycolate, TMM (trehalose monomycolate). Mycolyltransferase (Ag85) then catalyzes the transfer of a mycolate from TMM to the cell wall arabinogalactan and to other TMMs to form mAGP and TDM (trehalose dimycolate), respectively.

Reactions:
  Malonyl-CoA + Acyl-carrier protein => Malonyl-[acyl-carrier protein]. Malonyl-CoA + Acyl-carrier protein <=> CoA + Malonyl-[acyl-carrier protein] (R01626, EC 2.3.1.39). Catalysed by [acyl-carrier-protein] S-malonyltransferase: fabD (AOC20_02145).
  Apo-[acyl-carrier protein] => Acyl-carrier protein. CoA + Apo-[acyl-carrier protein] <=> Adenosine 3',5'-bisphosphate + Acyl-carrier protein (R01625, EC 2.7.8.7). Catalysed by holo-[acyl-carrier protein] synthase: AOC20_02200.

Other genes on the map:
  acpP (AOC20_02155): acyl carrier protein [K02078]
